A KEGG organism pathway
Organism: Etheostoma cragini (Arkansas darter) (Eukaryotes > Animals > Fishes > other Teleostei)
Derived from the reference map by orthology, which does not show that the pathway is active here.

Reaction sequence 1:
1) Propanoyl-CoA => (S)-Methylmalonyl-CoA. ATP + Propanoyl-CoA + HCO3- <=> ADP + Orthophosphate + (S)-Methylmalonyl-CoA (R01859, EC 6.4.1.3). Catalysed by propionyl-CoA carboxylase alpha subunit: pcca (117960932); propionyl-CoA carboxylase beta subunit: pccb (117935584).
2) (S)-Methylmalonyl-CoA <=> (R)-Methylmalonyl-CoA. (R)-Methylmalonyl-CoA <=> (S)-Methylmalonyl-CoA (R02765, EC 5.1.99.1). Catalysed by methylmalonyl-CoA/ethylmalonyl-CoA epimerase: mcee (117943058).
3) (R)-Methylmalonyl-CoA <=> Succinyl-CoA (R00833, EC 5.4.99.2). Catalysed by methylmalonyl-CoA mutase: mut (117961096).

Reaction sequence 2 (genes listed for only part of it):
1) L-Leucine <=> 4-Methyl-2-oxopentanoate. L-Leucine + 2-Oxoglutarate <=> 4-Methyl-2-oxopentanoate + L-Glutamate (R01090, EC 2.6.1.42). Catalysed by branched-chain amino acid aminotransferase: bcat1 (117938794), bcat2 (117957584).
2) 4-Methyl-2-oxopentanoate + Enzyme N6-(lipoyl)lysine => [Dihydrolipoyllysine-residue (2-methylpropanoyl)transferase] S-(3-methylbutanoyl)dihydrolipoyllysine. 4-Methyl-2-oxopentanoate + Thiamin diphosphate <=> 3-Methyl-1-hydroxybutyl-ThPP + CO2 (R07601, EC 1.2.4.4). Catalysed by 2-oxoisovalerate dehydrogenase E1 component subunit alpha: bckdha (117942219); 2-oxoisovalerate dehydrogenase E1 component subunit beta: bckdhb (117946367). Then: 3-Methyl-1-hydroxybutyl-ThPP + Enzyme N6-(lipoyl)lysine <=> [Dihydrolipoyllysine-residue (2-methylpropanoyl)transferase] S-(3-methylbutanoyl)dihydrolipoyllysine + Thiamin diphosphate (R07602, EC 1.2.4.4). Catalysed by 2-oxoisovalerate dehydrogenase E1 component subunit alpha: bckdha; 2-oxoisovalerate dehydrogenase E1 component subunit beta: bckdhb.
3) [Dihydrolipoyllysine-residue (2-methylpropanoyl)transferase] S-(3-methylbutanoyl)dihydrolipoyllysine => 3-Methylbutanoyl-CoA + Enzyme N6-(dihydrolipoyl)lysine. Reaction R04097. No gene is listed for this step.
4) Enzyme N6-(dihydrolipoyl)lysine => Enzyme N6-(lipoyl)lysine. Enzyme N6-(dihydrolipoyl)lysine + NAD+ <=> Enzyme N6-(lipoyl)lysine + NADH + H+ (R07618, EC 1.8.1.4). Catalysed by dihydrolipoyl dehydrogenase: 117948986.
5) From the product of step 3: 3-Methylbutanoyl-CoA => 3-Methylcrotonyl-CoA. 3-Methylbutanoyl-CoA + FAD <=> 3-Methylcrotonyl-CoA + FADH2 (R04095, EC 1.3.8.4, 1.3.8.7). Catalysed by acyl-CoA dehydrogenase: acadm (117953943); isovaleryl-CoA dehydrogenase: ivd (117936054).
6) 3-Methylcrotonyl-CoA => 3-Methylglutaconyl-CoA. ATP + 3-Methylcrotonyl-CoA + HCO3- <=> ADP + Orthophosphate + 3-Methylglutaconyl-CoA (R04138, EC 6.4.1.4). Catalysed by 3-methylcrotonyl-CoA carboxylase alpha subunit: mccc1 (117950803); 3-methylcrotonyl-CoA carboxylase beta subunit: mccc2 (117944229), si:ch211-198n5.11 (117950029).
7) 3-Methylglutaconyl-CoA <=> (S)-3-Hydroxy-3-methylglutaryl-CoA. (S)-3-Hydroxy-3-methylglutaryl-CoA <=> 3-Methylglutaconyl-CoA + H2O (R02085, EC 4.2.1.18). Catalysed by methylglutaconyl-CoA hydratase: auh (117959356).
8) (S)-3-Hydroxy-3-methylglutaryl-CoA => Acetoacetate. (S)-3-Hydroxy-3-methylglutaryl-CoA <=> Acetyl-CoA + Acetoacetate (R01360, EC 4.1.3.4). Catalysed by hydroxymethylglutaryl-CoA lyase: hmgcl (117935700), hmgcll1 (117960240).

Further reactions:
3-Methyl-2-oxobutanoic acid + Thiamin diphosphate => 2-Methyl-1-hydroxypropyl-ThPP. 3-Methyl-2-oxobutanoic acid + Thiamin diphosphate <=> 2-Methyl-1-hydroxypropyl-ThPP + CO2 (R07599, EC 1.2.4.4). Catalysed by 2-oxoisovalerate dehydrogenase E1 component subunit alpha: bckdha; 2-oxoisovalerate dehydrogenase E1 component subunit beta: bckdhb.
2-Methyl-1-hydroxypropyl-ThPP + Enzyme N6-(lipoyl)lysine <=> [Dihydrolipoyllysine-residue (2-methylpropanoyl)transferase] S-(2-methylpropanoyl)dihydrolipoyllysine + Thiamin diphosphate (R07600, EC 1.2.4.4). Catalysed by 2-oxoisovalerate dehydrogenase E1 component subunit alpha: bckdha; 2-oxoisovalerate dehydrogenase E1 component subunit beta: bckdhb.
(S)-3-Methyl-2-oxopentanoic acid + Thiamin diphosphate => 2-Methyl-1-hydroxybutyl-ThPP. (S)-3-Methyl-2-oxopentanoic acid + Thiamin diphosphate <=> 2-Methyl-1-hydroxybutyl-ThPP + CO2 (R07603, EC 1.2.4.4). Catalysed by 2-oxoisovalerate dehydrogenase E1 component subunit alpha: bckdha; 2-oxoisovalerate dehydrogenase E1 component subunit beta: bckdhb.
Enzyme N6-(lipoyl)lysine + 2-Methyl-1-hydroxybutyl-ThPP => [Dihydrolipoyllysine-residue (2-methylpropanoyl)transferase] S-(2-methylbutanoyl)dihydrolipoyllysine + Thiamin diphosphate. 2-Methyl-1-hydroxybutyl-ThPP + Enzyme N6-(lipoyl)lysine <=> [Dihydrolipoyllysine-residue (2-methylpropanoyl)transferase] S-(2-methylbutanoyl)dihydrolipoyllysine + Thiamin diphosphate (R07604, EC 1.2.4.4). Catalysed by 2-oxoisovalerate dehydrogenase E1 component subunit alpha: bckdha; 2-oxoisovalerate dehydrogenase E1 component subunit beta: bckdhb.
(S)-2-Methylbutanoyl-CoA => 2-Methylbut-2-enoyl-CoA. (S)-2-Methylbutanoyl-CoA + Acceptor <=> 2-Methylbut-2-enoyl-CoA + Reduced acceptor (R03172, EC 1.3.8.1, 1.3.8.5, 1.3.8.7). Catalysed by butyryl-CoA dehydrogenase: acads (117958981); acyl-CoA dehydrogenase: acadm; short-chain 2-methylacyl-CoA dehydrogenase: acadsb (117937079).
2-Methylbut-2-enoyl-CoA => (2S,3S)-3-Hydroxy-2-methylbutanoyl-CoA. (2S,3S)-3-Hydroxy-2-methylbutanoyl-CoA <=> 2-Methylbut-2-enoyl-CoA + H2O (R04204, EC 4.2.1.17). Catalysed by enoyl-CoA hydratase: echs1 (117960247); enoyl-CoA hydratase / 3-hydroxyacyl-CoA dehydrogenase / 3,2-trans-enoyl-CoA isomerase: ehhadh (117953467); enoyl-CoA hydratase / long-chain 3-hydroxyacyl-CoA dehydrogenase: hadhab (117935938).
(2S,3S)-3-Hydroxy-2-methylbutanoyl-CoA <=> 2-Methylacetoacetyl-CoA. (2S,3S)-3-Hydroxy-2-methylbutanoyl-CoA + NAD+ <=> 2-Methylacetoacetyl-CoA + NADH + H+ (R04203, EC 1.1.1.178, 1.1.1.35). Catalysed by 3-hydroxyacyl-CoA dehydrogenase: hadh (117957919); enoyl-CoA hydratase / 3-hydroxyacyl-CoA dehydrogenase / 3,2-trans-enoyl-CoA isomerase: ehhadh; 3-hydroxyacyl-CoA dehydrogenase / 3-hydroxy-2-methylbutyryl-CoA dehydrogenase: hsd17b10 (117948109).
2-Methylacetoacetyl-CoA => Propanoyl-CoA + Acetyl-CoA. Propanoyl-CoA + Acetyl-CoA <=> CoA + 2-Methylacetoacetyl-CoA (R00927, EC 2.3.1.16). Catalysed by acetyl-CoA acyltransferase 2: acaa2 (117945493); acetyl-CoA acyltransferase: hadhb (117961547).
Acetyl-CoA <=> Acetoacetyl-CoA. 2 Acetyl-CoA <=> CoA + Acetoacetyl-CoA (R00238, EC 2.3.1.16, 2.3.1.9). Catalysed by acetyl-CoA C-acetyltransferase: acat1 (117955248), acat2 (117961086); acetyl-CoA acyltransferase 2: acaa2; acetyl-CoA acyltransferase: hadhb.
Acetyl-CoA + Acetoacetyl-CoA => (S)-3-Hydroxy-3-methylglutaryl-CoA. (S)-3-Hydroxy-3-methylglutaryl-CoA + CoA <=> Acetyl-CoA + H2O + Acetoacetyl-CoA (R01978, EC 2.3.3.10). Catalysed by hydroxymethylglutaryl-CoA synthase: hmgcs1 (117959290).
2-Methylpropanoyl-CoA => 2-Methylprop-2-enoyl-CoA. 2-Methylpropanoyl-CoA + Acceptor <=> 2-Methylprop-2-enoyl-CoA + Reduced acceptor (R02661, EC 1.3.8.1, 1.3.8.5, 1.3.8.7, 1.3.99.-). Catalysed by butyryl-CoA dehydrogenase: acads; acyl-CoA dehydrogenase: acadm; short-chain 2-methylacyl-CoA dehydrogenase: acadsb; isobutyryl-CoA dehydrogenase: acad8 (117941642).
2-Methylprop-2-enoyl-CoA => (S)-3-Hydroxyisobutyryl-CoA. 2-Methylprop-2-enoyl-CoA + H2O <=> (S)-3-Hydroxyisobutyryl-CoA (R04224, EC 4.2.1.17). Catalysed by enoyl-CoA hydratase: echs1; enoyl-CoA hydratase / 3-hydroxyacyl-CoA dehydrogenase / 3,2-trans-enoyl-CoA isomerase: ehhadh; enoyl-CoA hydratase / long-chain 3-hydroxyacyl-CoA dehydrogenase: hadhab.
(S)-3-Hydroxyisobutyryl-CoA => (S)-3-Hydroxyisobutyrate. (S)-3-Hydroxyisobutyryl-CoA + H2O <=> CoA + (S)-3-Hydroxyisobutyrate (R05064, EC 3.1.2.4). Catalysed by 3-hydroxyisobutyryl-CoA hydrolase: hibch (117952822).
(S)-3-Hydroxyisobutyrate <=> (S)-Methylmalonate semialdehyde. (S)-3-Hydroxyisobutyrate + NAD+ <=> (S)-Methylmalonate semialdehyde + NADH + H+ (R05066, EC 1.1.1.31). Catalysed by 3-hydroxyisobutyrate dehydrogenase: hibadhb (117946505), hibadha (117956248).
(S)-Methylmalonate semialdehyde => Methylmalonate. (S)-Methylmalonate semialdehyde + NAD+ + H2O <=> Methylmalonate + NADH + H+ (R03869, EC 1.2.1.3). Catalysed by aldehyde dehydrogenase (NAD+): 117942112, 117946635, aldh3a2b (117955116), aldh16a1 (117957696); aldehyde dehydrogenase family 9 member A1: 117953527, aldh9a1b (117953994); aldehyde dehydrogenase family 7 member A1: aldh7a1 (117950645).
Methylmalonate => (R)-Methylmalonyl-CoA. Methylmalonate + CoA + ATP <=> (R)-Methylmalonyl-CoA + AMP + Diphosphate (R03383, EC 6.2.1.-). Catalysed by malonyl-CoA/methylmalonyl-CoA synthetase: acsf3 (117950759).
(S)-Methylmalonate semialdehyde => Methylmalonate. Methylmalonate + Hydrogen peroxide <=> (S)-Methylmalonate semialdehyde + Oxygen + H2O (R03871, EC 1.2.3.1). Catalysed by aldehyde oxidase: aox6 (117939455).
3-Methylcrotonyl-CoA <=> 3-Hydroxyisovaleryl-CoA. 3-Hydroxyisovaleryl-CoA <=> 3-Methylcrotonyl-CoA + H2O (R04137, EC 4.2.1.17). Catalysed by enoyl-CoA hydratase: echs1; enoyl-CoA hydratase / 3-hydroxyacyl-CoA dehydrogenase / 3,2-trans-enoyl-CoA isomerase: ehhadh; enoyl-CoA hydratase / long-chain 3-hydroxyacyl-CoA dehydrogenase: hadhab.
Acetoacetate <=> Acetoacetyl-CoA. Succinyl-CoA + Acetoacetate <=> Succinate + Acetoacetyl-CoA (R00410, EC 2.8.3.5). Catalysed by 3-oxoacid CoA-transferase: oxct1a (117944388).
Acetoacetate => Acetoacetyl-CoA. ATP + Acetoacetate + CoA <=> AMP + Diphosphate + Acetoacetyl-CoA (R01357, EC 6.2.1.16). Catalysed by acetoacetyl-CoA synthetase: aacs (117944761).
L-Valine <=> 3-Methyl-2-oxobutanoic acid. L-Valine + 2-Oxoglutarate <=> 3-Methyl-2-oxobutanoic acid + L-Glutamate (R01214, EC 2.6.1.42). Catalysed by branched-chain amino acid aminotransferase: bcat1, bcat2.
(R)-3-Amino-2-methylpropanoate <=> 2-Methyl-3-oxopropanoate. (R)-3-Amino-2-methylpropanoate + Pyruvate <=> 2-Methyl-3-oxopropanoate + L-Alanine (R02050, EC 2.6.1.40). Catalysed by alanine-glyoxylate transaminase / (R)-3-amino-2-methylpropionate-pyruvate transaminase: agxt2 (117959251).
2-Methyl-3-oxopropanoate => Propanoyl-CoA. 2-Methyl-3-oxopropanoate + CoA + NAD+ <=> Propanoyl-CoA + CO2 + NADH + H+ (R00922, EC 1.2.1.27). Catalysed by malonate-semialdehyde dehydrogenase (acetylating) / methylmalonate-semialdehyde dehydrogenase: aldh6a1 (117935783), 117961336.
L-Isoleucine => (S)-3-Methyl-2-oxopentanoic acid. L-Isoleucine + H2O + Oxygen <=> (S)-3-Methyl-2-oxopentanoic acid + Ammonia + Hydrogen peroxide (R02197, EC 1.4.3.2). Catalysed by L-amino-acid oxidase: il4i1 (117942447), 117962121, 117962122.
L-Isoleucine <=> (S)-3-Methyl-2-oxopentanoic acid. L-Isoleucine + 2-Oxoglutarate <=> (S)-3-Methyl-2-oxopentanoic acid + L-Glutamate (R02199, EC 2.6.1.42). Catalysed by branched-chain amino acid aminotransferase: bcat1, bcat2.
L-3-Aminoisobutanoate <=> (S)-Methylmalonate semialdehyde. L-3-Aminoisobutanoate + 2-Oxoglutarate <=> (S)-Methylmalonate semialdehyde + L-Glutamate (R04188, EC 2.6.1.22). Catalysed by 4-aminobutyrate aminotransferase / (S)-3-amino-2-methylpropionate transaminase: abat (117958625).

The pathway described above: Valine, leucine and isoleucine degradation - Etheostoma cragini (Arkansas darter)
KEGG pathway ecra00280
Class: Metabolism > Amino acid metabolism

Modules complete in this genome:
Propanoyl-CoA metabolism, propanoyl-CoA => succinyl-CoA (M00741)
